# Riboflavin metabolism - Neogale vison (American mink)
KEGG pathway nvs00740
Organism: Neogale vison (American mink) (Eukaryotes > Animals > Mammals > Carnivora)
Projected from a reference pathway through KEGG orthologs, so not all of it need apply to this organism.
Class: Metabolism > Metabolism of cofactors and vitamins

Reactions:
* Riboflavin => FMN. ATP + Riboflavin <=> ADP + FMN (R00549, EC 2.7.1.26). Catalysed by riboflavin kinase: RFK (122917682).
* FMN => Riboflavin. FMN + H2O <=> Riboflavin + Orthophosphate (R00548, EC 3.1.3.2). Catalysed by tartrate-resistant acid phosphatase type 5: ACP5 (122909701); low molecular weight phosphotyrosine protein phosphatase: 122895388, ACP1 (122915349); lysosomal acid phosphatase: ACP2 (122912894).
* Riboflavin => Reduced riboflavin. Reduced riboflavin + NADP+ <=> Riboflavin + NADPH + H+ (R05707, EC 1.5.1.30). Catalysed by biliverdin reductase / flavin reductase: BLVRB (122912043).
* FAD => FMN. FAD + H2O <=> AMP + FMN (R00160, EC 3.6.1.9). Catalysed by ectonucleotide pyrophosphatase/phosphodiesterase family member 1/3: ENPP1 (122906611), ENPP3 (122906621).
* FAD => FADH2. FAD + NADPH + H+ <=> FADH2 + NADP+ (R09520, EC 1.5.1.30). Catalysed by biliverdin reductase / flavin reductase: BLVRB.
